Carbohydrate-active enzymes of one genome, by CAZy family (locus or protein name [GenBank protein]).
Glycoside Hydrolases (GH) in 24 proteins; GlycosylTransferases (GT) in 34 proteins; Carbohydrate Esterases (CE) in 1 proteins; Carbohydrate-Binding Modules (CBM) in 11 proteins

GH2
  ACGEN4_01205 [XIE83266.1]
GH3
  ACGEN4_02085 [XIE83429.1]
GH8
  ACGEN4_04465 [XIE83840.1]
GH13
  ACGEN4_05915 [XIE82234.1]
  ACGEN4_10390 (GtfA) [XIE83033.1]
GH25
  ACGEN4_08440 [XIE82687.1]
  ACGEN4_06440 [XIE82328.1]
  ACGEN4_10605 [XIE84107.1]
GH32
  ACGEN4_09475 [XIE82860.1]
GH35
  ACGEN4_02145 [XIE83441.1]
GH36
  ACGEN4_10255 [XIE83007.1]
GH39
  ACGEN4_09775 [XIE82915.1]
GH42
  ACGEN4_01840 [XIE83387.1]
GH43+CBM91
  ACGEN4_09765 [XIE82913.1]
GH65
  ACGEN4_06765 [XIE82390.1]
GH73
  ACGEN4_08125 [XIE82632.1]
  ACGEN4_06050 [XIE82258.1]
  ACGEN4_08930 [XIE82762.1]
GH73+CBM50+CBM50+CBM50
  ACGEN4_10400 [XIE83035.1]
GH120
  ACGEN4_02035 [XIE83423.1]
GHnc
  ACGEN4_06485 [XIE82337.1]
GT2
  ACGEN4_04460 [XIE83839.1]
  ACGEN4_08375 [XIE82678.1]
  ACGEN4_05500 [XIE82155.1]
  ACGEN4_08435 [XIE82686.1]
  ACGEN4_00450 [XIE83143.1]
  ACGEN4_08360 [XIE82675.1]
  ACGEN4_03490 (fragment) [XIE83655.1]
GT4
  ACGEN4_00230 (Asp1) [XIE83101.1]
  ACGEN4_08695 [XIE82721.1]
  ACGEN4_08100 (GtfA) [XIE82627.1]
  ACGEN4_00440 (Cps2T) [XIE83141.1]
  ACGEN4_08455 [XIE82690.1]
  ACGEN4_06935 (GtfA) [XIE82421.1]
  ACGEN4_08690 [XIE82720.1]
  ACGEN4_00235 (Asp1) [XIE83102.1]
  ACGEN4_00465 [XIE83146.1]
GT5
  ACGEN4_06285 (GlgA) [XIE82299.1]
GT8
  ACGEN4_07555 [XIE82530.1]
  ACGEN4_06930 (GtfB) [XIE82420.1]
  ACGEN4_07550 [XIE82529.1]
  ACGEN4_08095 (GtfB) [XIE82626.1]
  ACGEN4_06240 [XIE82290.1]
GT28
  ACGEN4_02975 (MurG) [XIE83570.1]
GT35
  ACGEN4_06280 [XIE82298.1]
GT51
  ACGEN4_06325 [XIE82306.1]
  ACGEN4_07975 [XIE82608.1]
GT111
  ACGEN4_08475 [XIE82694.1]
  ACGEN4_08490 [XIE82697.1]
GT113
  ACGEN4_06965 [XIE82427.1]
GT119
  ACGEN4_03125 [XIE83599.1]
  ACGEN4_02345 [XIE83478.1]
GT125
  ACGEN4_08485 [XIE82696.1]
GTnc
  ACGEN4_00445 [XIE83142.1]
  ACGEN4_08470 [XIE82693.1]
CEnc
  ACGEN4_08350 [XIE82674.1]
CBM34+GH13
  ACGEN4_06275 [XIE82297.1]
  ACGEN4_00770 [XIE83196.1]
CBM48+GH13
  ACGEN4_06300 (GlgB) [XIE82302.1]
CBM50
  ACGEN4_08310 [XIE82668.1]
  ACGEN4_08300 [XIE82666.1]
  ACGEN4_09905 [XIE82938.1]
  ACGEN4_04105 [XIE83770.1]
  ACGEN4_01900 [XIE84017.1]
CBM50+CBM50
  ACGEN4_03080 [XIE83590.1]

The entry described above is Limosilactobacillus mucosae DSM 13345.